Lysine biosynthesis in Methylomicrobium buryatense 5G
Subsystem of EMBL GEMs Methylomicrobium buryatense 5G, a genome-scale metabolic model of Methylomicrobium buryatense 5G. It holds 3 reactions and 2 genes.
The model file names no subsystems; reactions are grouped by the subsystem or pathway that their identifiers have in BiGG, VMH, KEGG or MetaCyc, so a group may be only a fragment of its pathway.

1. L-2,3,4,5-tetrahydrodipicolinate N2-acetyltransferase (THPAT), EC 2.3.1.89
   Acetyl-CoA + H2O + 2,3,4,5-Tetrahydrodipicolinate => Coenzyme A + N-Acetyl-L-2-amino-6-oxopimelate  (cytosol)
   Genes: WP_017840664.1

2. E N-acetyl-L,L-diaminopimelate aminotransferase (ADAPAT), EC 2.6.1.-
   L-Glutamate + N-Acetyl-L-2-amino-6-oxopimelate <=> 2-Oxoglutarate + N6-Acetyl-LL-2,6-diaminoheptanedioate  (cytosol)
   Genes: WP_017839837.1

3. N-acetyl-L,L-diaminopimelate deacetylase (DAPDA), EC 3.5.1.47
   H2O + N6-Acetyl-LL-2,6-diaminoheptanedioate <=> LL-2,6-Diaminoheptanedioate + Acetate  (cytosol)

Genes: WP_017839837.1, WP_017840664.1